Organism: Streptomyces lydicus. Proteins placed by automatic annotation (unreviewed entries).

Member: glutathione gamma-glutamate hydrolase (EC 3.4.19.13); gamma-glutamyltransferase (EC 2.3.2.2). Genes: SL103_22380 (A0A1D7VXG4)
  an S-substituted glutathione + H2O = an S-substituted L-cysteinylglycine + L-glutamate [RHEA:59468]
  an N-terminal (5-L-glutamyl)-[peptide] + an alpha-amino acid = 5-L-glutamyl amino acid + an N-terminal L-alpha-aminoacyl-[peptide] [RHEA:23904]
  glutathione + H2O = L-cysteinylglycine + L-glutamate [RHEA:28807]

Pathway: glutathione metabolism (sulfur metabolism) in Streptomyces lydicus.
